Organism: Franzmannia pantelleriensis. Proteins placed by automatic annotation (unreviewed entries).

Sub-pathway: N-formimidoyl-L-glutamate from L-histidine
Step 1 of 3: histidine ammonia-lyase (EC 4.3.1.3). Genes: hutH (SAMN05192555_11735, A0A1G9V764)
  L-histidine = trans-urocanate + NH4(+) [RHEA:21232]
Step 2 of 3: urocanate hydratase (EC 4.2.1.49). Genes: hutU (SAMN05192555_11734, A0A1G9V7C4)
  4-imidazolone-5-propanoate = trans-urocanate + H2O [RHEA:13101]
Step 3 of 3: imidazolonepropionase (EC 3.5.2.7). Genes: hutI (SAMN05192555_11732, A0A1G9V796)
  4-imidazolone-5-propanoate + H2O = N-formimidoyl-L-glutamate [RHEA:23660]

Sub-pathway: L-glutamate from N-formimidoyl-L-glutamate (hydrolase route)
Step 1 of 1: formimidoylglutamase (EC 3.5.3.8). Genes: hutG (SAMN05192555_11733, A0A1G9V781)
  N-formimidoyl-L-glutamate + H2O = formamide + L-glutamate [RHEA:22492]

Pathway: L-histidine degradation into L-glutamate (amino-acid degradation) in Franzmannia pantelleriensis.
